Coenzyme metabolism > molybdenum cofactor biosynthesis > precursor Z biosynthesis > accessory protein (CNX3)
Eragrostis curvula, MapMan bin assignment (PLAZA 5.0)

Identifier: 7.1.1.2
Parent bin: Coenzyme metabolism > molybdenum cofactor biosynthesis > precursor Z biosynthesis

Genes assigned to this bin (2):
- EJB05_37693
- EJB05_37624
